Organism: Mus musculus (translated from human by orthology)

Regulation collected from pathway and interaction resources:
Plk1 (Serine/threonine-protein kinase PLK1) inhibits [this gene product] [PhosphoSite, SIGNOR, iPTMnet; PMID 24596092, 31118282]
Atm (Serine-protein kinase ATM) acts on [this gene product] [SPIKE; PMID 17525332]
Signalling regulators without a cited paper, each acts on [this gene product]: Trim24 [PhosphoPoint]
Binding partners, no direction known: Eef1a1 [HPRD, SPIKE; PMID 16169070]; Fndc8 [HINT, HuRI, IntAct; PMID 33961781, 32296183]; Igsf21 [HPRD, SPIKE; PMID 16169070, 17145710]; Inpp5k [HINT, HuRI, IntAct; PMID 33961781, 25416956, 29892012, 32296183]; Kat5 [HPRD, SPIKE; PMID 16169070]; Krt15 [HPRD, SPIKE; PMID 16189514]; Lrif1 [HPRD, SPIKE; PMID 16169070]; Mad2l1 [BioGRID, HINT, HPRD, HuRI, IntAct, SPIKE; PMID 12456649, 16525508, 18022368, 21666598, 21772247, 25502805, 26496610, 29973720, 31118282, 33961781, 25416956, 31515488, 32296183, 16189514]; Ptn [HPRD, SPIKE; PMID 16169070, 16713569]; Setdb1 [HPRD, SPIKE; PMID 16169070]; Tp53 [HPRD, SPIKE; PMID 16169070, 16713569]; Zbtb14 [HuRI, IntAct; PMID 25416956, 32296183]

Target: Mad2l1bp
Identifier: Q9DCX1
Protein name: MAD2L1-binding protein